L-asparagine biosynthesis in Geosporobacter ferrireducens

Class: Amino-acid biosynthesis. Proteins placed by automatic annotation (unreviewed entries).

Sub-pathway: L-asparagine from L-aspartate (ammonia route)
Step 1 of 1: aspartate--ammonia ligase (EC 6.3.1.1). Genes: asnA (Gferi_22425, A0A1D8GM97)
  L-aspartate + NH4(+) + ATP = L-asparagine + AMP + diphosphate + H(+) [RHEA:11372]
